A KEGG organism pathway
Organism: Corynebacterium poyangense (Prokaryotes > Bacteria > Actinomycetota > Corynebacterium)
Projected from a reference pathway through KEGG orthologs, so not all of it need apply to this organism.

## Reactions
* L-Asparagine => L-Aspartate. L-Asparagine + H2O <=> L-Aspartate + Ammonia (R00485, EC 3.5.1.1). Catalysed by L-asparaginase: GP475_09085.
* 3-Cyano-L-alanine => gamma-Glutamyl-beta-cyanoalanine. 3-Cyano-L-alanine + L-Glutamate <=> gamma-Glutamyl-beta-cyanoalanine + H2O (R03970, EC 2.3.2.2). Catalysed by gamma-glutamyltranspeptidase / glutathione hydrolase: ggt (GP475_04830).
* 3-Aminopropiononitrile => gamma-Glutamyl-beta-aminopropiononitrile. 3-Aminopropiononitrile + L-Glutamate <=> gamma-Glutamyl-beta-aminopropiononitrile + H2O (R03971, EC 2.3.2.2). Catalysed by gamma-glutamyltranspeptidase / glutathione hydrolase: ggt.
* Dhurrin => (S)-4-Hydroxymandelonitrile. Dhurrin + H2O <=> (S)-4-Hydroxymandelonitrile + beta-D-Glucose (R10035, EC 3.2.1.21). Catalysed by beta-glucosidase: GP475_10090.
* Glycine <=> L-Serine. 5,10-Methylenetetrahydrofolate + Glycine + H2O <=> Tetrahydrofolate + L-Serine (R00945, EC 2.1.2.1). Catalysed by glycine hydroxymethyltransferase: GP475_04270.
* Prunasin => Mandelonitrile. Prunasin + H2O <=> Mandelonitrile + D-Glucose (R02558, EC 3.2.1.21). Catalysed by beta-glucosidase: GP475_10090.
* Amygdalin => Prunasin. Prunasin + D-Glucose <=> Amygdalin + H2O (R02985, EC 3.2.1.21). Catalysed by beta-glucosidase: GP475_10090.
* Lotaustralin => (2R)-2-Hydroxy-2-methylbutanenitrile. Lotaustralin + H2O <=> (2R)-2-Hydroxy-2-methylbutanenitrile + beta-D-Glucose (R10039, EC 3.2.1.21). Catalysed by beta-glucosidase: GP475_10090.
* Linamarin => Acetone cyanohydrin. Linamarin + H2O <=> Acetone cyanohydrin + beta-D-Glucose (R10040, EC 3.2.1.21). Catalysed by beta-glucosidase: GP475_10090.

This pathway is Cyanoamino acid metabolism - Corynebacterium poyangense.
KEGG pathway cpoy00460
Class: Metabolism > Metabolism of other amino acids
